MapMan bin: DNA damage response > mismatch repair (MMR) > MSH2-x mismatch repair heterodimer components > component MSH6
Species: Anthoceros agrestis
Database: MapMan bin assignment (PLAZA 5.0)
Identifier: 14.7.1.3
Parent bin: DNA damage response > mismatch repair (MMR) > MSH2-x mismatch repair heterodimer components

Genes assigned to this bin (1):
- AagrBONN_evm.TU.Sc2ySwM_228.348
